Fatty acid beta-oxidation in Lichenibacterium ramalinae

Class: Lipid metabolism. Proteins placed by automatic annotation (unreviewed entries).

Member: 3-hydroxyacyl-CoA dehydrogenase (EC 1.1.1.35). Genes: D3272_24720 (A0A4V1RHZ2)
  a (3S)-3-hydroxyacyl-CoA + NAD(+) = a 3-oxoacyl-CoA + NADH + H(+) [RHEA:22432]
